# Polyketide sugar unit biosynthesis - Sulfurimonas diazotrophicus
KEGG pathway sdiz00523
Organism: Sulfurimonas diazotrophicus (Prokaryotes > Bacteria > Campylobacterota > Sulfurimonas)
Genes are placed on KEGG's reference pathway by orthology. The organism may not use every step.
Only part of this genome's gene assignments is listed here.
Class: Metabolism > Metabolism of terpenoids and polyketides

## dTDP-L-Rha biosynthesis, Glc-1P => dTDP-L-Rha (module M00793, complete in this genome)
1. D-Glucose 1-phosphate => dTDP-glucose. dTTP + D-Glucose 1-phosphate <=> Diphosphate + dTDP-glucose (R02328, EC 2.7.7.24). Catalysed by glucose-1-phosphate thymidylyltransferase: rfbA (WCY31_11395).
2. dTDP-glucose => dTDP-4-oxo-6-deoxy-D-glucose. dTDP-glucose <=> dTDP-4-oxo-6-deoxy-D-glucose + H2O (R06513, EC 4.2.1.46). Catalysed by dTDP-glucose 4,6-dehydratase: rfbB (WCY31_11380).
3. dTDP-4-oxo-6-deoxy-D-glucose <=> dTDP-4-dehydro-beta-L-rhamnose (R06514, EC 5.1.3.13). Catalysed by dTDP-4-dehydrorhamnose 3,5-epimerase: rfbC (WCY31_11390).
4. dTDP-4-dehydro-beta-L-rhamnose => dTDP-L-rhamnose. dTDP-L-rhamnose + NADP+ <=> dTDP-4-dehydro-beta-L-rhamnose + NADPH + H+ (R02777, EC 1.1.1.133). Catalysed by dTDP-4-dehydrorhamnose reductase: rfbD (WCY31_11385).

## Modules complete in this genome
- dTDP-L-Rha biosynthesis, Glc-1P => dTDP-L-Rha (M00793)
